Organism: Cenchrus purpureus
Source: MapMan bin assignment (PLAZA 5.0)

Subgroup 1 (5):
GWHGAORA046070, GWHGAORA030284, GWHGAORA037702, GWHGAORA002735, GWHGAORA030335

Subgroup 2 (43):
GWHGAORA015846 GWHGAORA061174 GWHGAORA060152 GWHGAORA060151 GWHGAORA036085 GWHGAORA043758 GWHGAORA015881 GWHGAORA028247 GWHGAORA058881 GWHGAORA028318 GWHGAORA058347 GWHGAORA015882 GWHGAORA053507 GWHGAORA052897 GWHGAORA022970 GWHGAORA024745 GWHGAORA058880 GWHGAORA052915 GWHGAORA053286 GWHGAORA047540 GWHGAORA017232 GWHGAORA056825 GWHGAORA025558 GWHGAORA047541 GWHGAORA061685
GWHGAORA022997 GWHGAORA029670 GWHGAORA012767 GWHGAORA015366 GWHGAORA017234 GWHGAORA008748 GWHGAORA017006 GWHGAORA012877 GWHGAORA053503 GWHGAORA061066 GWHGAORA015847 GWHGAORA017448 GWHGAORA052902 GWHGAORA024744 GWHGAORA064354 GWHGAORA015327 GWHGAORA053733 GWHGAORA025856

MapMan bin: Protein modification > phosphorylation > TKL protein kinase superfamily > RLCK-IX receptor-like protein kinase families
Identifier: 18.4.1.39
Parent bin: Protein modification > phosphorylation > TKL protein kinase superfamily
Child terms with annotated genes: Protein modification > phosphorylation > TKL protein kinase superfamily > RLCK-IX receptor-like protein kinase families > receptor-like protein kinase (RLCK-IXa) (5); Protein modification > phosphorylation > TKL protein kinase superfamily > RLCK-IX receptor-like protein kinase families > receptor-like protein kinase (RLCK-IXb) (43)
